Organism: Kushneria marisflavi SW32, genome GCF_002157205.1 (Gammaproteobacteria); 3 of 3 orthologous groups of one pathway present.

- LipA, Lipoate synthase (COG0320; EC 2.8.1.8): B9H00_RS01235 (WP_086899126.1, 324 aa)
- LipB, Lipoate-protein ligase B (COG0321; EC 2.3.1.181): B9H00_RS01240 (WP_086899127.1, 234 aa)
- LplA, Lipoate-protein ligase A (COG0095; EC 6.3.1.20): B9H00_RS09655 (WP_086900476.1, 353 aa)

Pathway or system: Lipoate biosynthesis.
